1,6-anhydro-N-acetylmuramate degradation in Bradyrhizobium centrolobii

Class: Amino-sugar metabolism. Proteins placed by automatic annotation (unreviewed entries).

Member: anhydro-N-acetylmuramic acid kinase (EC 2.7.1.170). Genes: anmK (AYJ54_01460, A0A176YHU5)
  1,6-anhydro-N-acetyl-beta-muramate + ATP + H2O = N-acetyl-D-muramate 6-phosphate + ADP + H(+) [RHEA:24952]
